A KEGG organism pathway
Organism: Bifidobacterium dentium Bd1 (Prokaryotes > Bacteria > Actinomycetota > Bifidobacterium)
Derived from the reference map by orthology, which does not show that the pathway is active here.

Genes:
pcrA (BDP_1012): ATP-dependent DNA helicase [K03657; EC 5.6.2.4]
pcrA (BDP_1624): ATP-dependent DNA helicase PcrA [K03657; EC 5.6.2.4]
BDP_1767: ATP-dependent DNA helicase, UvrD/REP family [K03657; EC 5.6.2.4]
xseA (BDP_1697): xseA Exodeoxyribonuclease VII large subunit [K03601; EC 3.1.11.6]
xseB (BDP_1698): xseB Exodeoxyribonuclease VII small subunit [K03602; EC 3.1.11.6]
BDP_0631: Single-strand DNA binding protein [K03111]
ssb (BDP_0938): Single-strand DNA-binding protein [K03111]
ssb (BDP_2021): Single-strand DNA-binding protein [K03111]
dnaE (BDP_1585): DnaE DNA polymerase III alpha subunit [K02337; EC 2.7.7.7]
BDP_0002: DNA polymerase III, beta subunit [K02338; EC 2.7.7.7]
dnaX (BDP_0228): DNA polymerase III subunits gamma and tau [K02343; EC 2.7.7.7]
BDP_1216: DNA polymerase III, delta subunit [K02340; EC 2.7.7.7]
BDP_0251: DNA polymerase III subunit delta prime subunit [K02341; EC 2.7.7.7]
dnaQ (BDP_0937): DNA polymerase III, epsilon subunit [K02342; EC 2.7.7.7]
dnaQ (BDP_1371): dnaQ DNA polymerase III alpha subunit [K02342; EC 2.7.7.7]
BDP_1330: NAD-dependent DNA ligase [K01972; EC 6.5.1.2]

The pathway described above: Mismatch repair - Bifidobacterium dentium Bd1
KEGG pathway bde03430
Class: Genetic Information Processing > Replication and repair
